MapMan bin: Carbohydrate metabolism > starch metabolism > biosynthesis > starch synthase activities > starch synthase (SSIII)
Species: Zoysia japonica ssp. nagirizaki
Database: MapMan bin assignment (PLAZA 5.0)
Identifier: 3.2.2.4.3
Parent bin: Carbohydrate metabolism > starch metabolism > biosynthesis > starch synthase activities

Genes assigned to this bin (1):
- Zjn_sc00112.1.g00430.1.sm.mk
